Organism: Metarhizium robertsii ARSEF 23. Proteins placed by automatic annotation (unreviewed entries).

Sub-pathway: S-methyl-5-thio-alpha-D-ribose 1-phosphate from S-methyl-5'-thioadenosine (phosphorylase route)
Step 1 of 1: S-methyl-5'-thioadenosine phosphorylase (EC 2.4.2.28). Genes: MAA_02256 (E9EP36)
  S-methyl-5'-thioadenosine + phosphate = 5-(methylsulfanyl)-alpha-D-ribose 1-phosphate + adenine [RHEA:11852]

Sub-pathway: L-methionine from S-methyl-5-thio-alpha-D-ribose 1-phosphate
Step 1 of 6: S-methyl-5-thioribose-1-phosphate isomerase (EC 5.3.1.23). Genes: MRI1 (MAA_01189, E9EN51)
  5-(methylsulfanyl)-alpha-D-ribose 1-phosphate = 5-(methylsulfanyl)-D-ribulose 1-phosphate [RHEA:19989]
Step 2 of 6: methylthioribulose 1-phosphate dehydratase (EC 4.2.1.109). Genes: MDE1 (MAA_04215, E9EW16)
  5-(methylsulfanyl)-D-ribulose 1-phosphate = 5-methylsulfanyl-2,3-dioxopentyl phosphate + H2O [RHEA:15549]
Step 3 of 6: acireductone synthase (EC 3.1.3.77). Genes: UTR4 (MAA_00599, E9ELD1)
  5-methylsulfanyl-2,3-dioxopentyl phosphate + H2O = 1,2-dihydroxy-5-(methylsulfanyl)pent-1-en-3-one + phosphate [RHEA:21700]

Pathway: L-methionine biosynthesis via salvage pathway (amino-acid biosynthesis) in Metarhizium robertsii ARSEF 23.
